Tetrahydrofolate interconversion in Aquella oligotrophica

Class: One-carbon metabolism. Proteins placed by automatic annotation (unreviewed entries).

Member: glycine hydroxymethyltransferase (EC 2.1.2.1). Genes: glyA (CUN60_11490, A0A2I7N8W9)
  (6R)-5,10-methylene-5,6,7,8-tetrahydrofolate + glycine + H2O = (6S)-5,6,7,8-tetrahydrofolate + L-serine [RHEA:15481]
Member: methylenetetrahydrofolate reductase (NADH) (EC 1.5.1.54); methylenetetrahydrofolate reductase [NAD(P)H] (EC 1.5.1.20). Genes: CUN60_12685 (A0A2I7N9H5)
  (6S)-5-methyl-5,6,7,8-tetrahydrofolate + NAD(+) = (6R)-5,10-methylene-5,6,7,8-tetrahydrofolate + NADH + H(+) [RHEA:19821]
Member: methylenetetrahydrofolate dehydrogenase (NADP(+)) (EC 1.5.1.5); methenyltetrahydrofolate cyclohydrolase (EC 3.5.4.9). Genes: folD (CUN60_08580, A0A2I7N9N9)
  (6R)-5,10-methylene-5,6,7,8-tetrahydrofolate + NADP(+) = (6R)-5,10-methenyltetrahydrofolate + NADPH [RHEA:22812]
  (6R)-5,10-methenyltetrahydrofolate + H2O = (6R)-10-formyltetrahydrofolate + H(+) [RHEA:23700]
